# SNARE interactions in vesicular transport - Kwoniella europaea
KEGG pathway ker04130
Organism: Kwoniella europaea (Eukaryotes > Fungi > Basidiomycetes > Tremellomycetes)
Projected from a reference pathway through KEGG orthologs, so not all of it need apply to this organism.
Class: Genetic Information Processing > Folding, sorting and degradation

## Interactions and regulation (reference wiring, genes placed by orthology)
- V865_004143 activates V865_006987.
- V865_004143 activates the complex of V865_002501 + V865_002414.
- V865_007149 activates the complex of V865_002414 + V865_001665/V865_003969.
- V865_003843/V865_005822 activates the complex of V865_002886 + V865_001062 + V865_006395.
- V865_002886 activates the complex of V865_000544 + V865_004871.

## Genes
- V865_006987 (91105788): (RefSeq) uncharacterized protein [K08486]
- V865_002501 (91101305): (RefSeq) uncharacterized protein [K08489]
- V865_006395 (91105196): (RefSeq) uncharacterized protein [K08490]
- V865_004871 (91103672): (RefSeq) uncharacterized protein [K08492]
- V865_002414 (91101218): (RefSeq) uncharacterized protein [K08493]
- V865_002630 (91101434): (RefSeq) uncharacterized protein [K08495]
- V865_001062 (91099866): (RefSeq) uncharacterized protein [K08496]
- V865_000544 (91099348): (RefSeq) uncharacterized protein [K08497]
- V865_001665 (91100469): (RefSeq) uncharacterized protein [K08501]
- V865_003969 (91102771): (RefSeq) uncharacterized protein [K08502]
- V865_003843 (91102645): (RefSeq) uncharacterized protein [K08504]
- V865_005822 (91104623): (RefSeq) uncharacterized protein [K08504]
- V865_004143 (91102945): (RefSeq) uncharacterized protein [K08513]
- V865_001000 (91099804): (RefSeq) uncharacterized protein [K08515]
- V865_007149 (91105950): (RefSeq) uncharacterized protein [K08516]
- V865_002886 (91101690): (RefSeq) uncharacterized protein [K08517]
